Lyases: carbon-sulfur lyases (EC 4.4) in the metabolic network seed_Seed242231_4 of Neisseria gonorrhoeae (strain ATCC 700825 / FA 1090)

- S-ribosylhomocysteine lyase (rxn05958): (S)-4,5-dihydroxypentane-2,3-dione + L-homocysteine <=> S-(5-deoxy-D-ribos-5-yl)-L-homocysteine [cytoplasm]. Genes: peg.1365. EC 4.4.1.21
